Pathway: Lysine degradation - Pseudoalteromonas marina
KEGG pathway pmaa00310
Organism: Pseudoalteromonas marina (Prokaryotes > Bacteria > other Gammaproteobacteria > Pseudoalteromonas)
The steps and any description are KEGG's general ones. This genome's genes are matched to them by orthology.
Class: Metabolism > Amino acid metabolism

[Reactions]
  5-Oxopentanoate <=> Glutarate. 5-Oxopentanoate + NAD+ + H2O <=> Glutarate + NADH + H+ (R02401, EC 1.2.1.20). Catalysed by succinate-semialdehyde dehydrogenase / glutarate-semialdehyde dehydrogenase: CPA52_03285, gabD (CPA52_14130).
  Crotonoyl-CoA => (S)-3-Hydroxybutanoyl-CoA. (S)-3-Hydroxybutanoyl-CoA <=> Crotonoyl-CoA + H2O (R03026, EC 4.2.1.17). Catalysed by 3-hydroxyacyl-CoA dehydrogenase / enoyl-CoA hydratase / 3-hydroxybutyryl-CoA epimerase: CPA52_11195; 3-hydroxyacyl-CoA dehydrogenase / enoyl-CoA hydratase / 3-hydroxybutyryl-CoA epimerase / enoyl-CoA isomerase: CPA52_15970.
  (S)-3-Hydroxybutanoyl-CoA <=> Acetoacetyl-CoA. (S)-3-Hydroxybutanoyl-CoA + NAD+ <=> Acetoacetyl-CoA + NADH + H+ (R01975, EC 1.1.1.35). Catalysed by 3-hydroxyacyl-CoA dehydrogenase / enoyl-CoA hydratase / 3-hydroxybutyryl-CoA epimerase: CPA52_11195; 3-hydroxyacyl-CoA dehydrogenase / enoyl-CoA hydratase / 3-hydroxybutyryl-CoA epimerase / enoyl-CoA isomerase: CPA52_15970.
  Acetoacetyl-CoA => Acetyl-CoA. 2 Acetyl-CoA <=> CoA + Acetoacetyl-CoA (R00238, EC 2.3.1.9). Catalysed by acetyl-CoA C-acetyltransferase: CPA52_07800, CPA52_08425.
  L-Lysine <=> D-Lysine (R00460, EC 5.1.1.10). Catalysed by amino-acid racemase: CPA52_04140.
  [Dihydrolipoyllysine-residue succinyltransferase] S-glutaryldihydrolipoyllysine => Glutaryl-CoA. Glutaryl-CoA + Enzyme N6-(dihydrolipoyl)lysine <=> CoA + [Dihydrolipoyllysine-residue succinyltransferase] S-glutaryldihydrolipoyllysine (R02571, EC 2.3.1.61). Catalysed by 2-oxoglutarate dehydrogenase E2 component (dihydrolipoamide succinyltransferase): CPA52_08695.
  Enzyme N6-(dihydrolipoyl)lysine => Enzyme N6-(lipoyl)lysine. Enzyme N6-(dihydrolipoyl)lysine + NAD+ <=> Enzyme N6-(lipoyl)lysine + NADH + H+ (R07618, EC 1.8.1.4). Catalysed by dihydrolipoyl dehydrogenase: lpdA (CPA52_02090), CPA52_11905.
